One subsystem of AGORA2 Bacillus vallismortis DV1 F 3, a genome-scale metabolic model of Bacillus vallismortis DV1 F 3, version 2.01: 6 reactions and 7 genes.

reaction | equation | compartment | EC | gene rule | PMID
arabinotriose arabinosidase | Arabinotriose + 2 H2O -> 3 L-arabinose | extracellular space | 3.2.1.55 | g.23549.CDS.2431 or g.23549.CDS.1976 | -
a-galactosidase (stachyose) | H2O + Stachyose <-> D-Galactose + Raffinose | cytosol | 3.2.1.22 | g.23549.CDS.1190 or g.23549.CDS.2599 | -
Raffinose galactohydrolase | H2O + Raffinose -> D-Galactose + Sucrose | cytosol | 3.2.1.22 | g.23549.CDS.2599 or g.23549.CDS.1190 | -
sucrose hydrolyzing enzyme | H2O + Sucrose -> D-Fructose + D-glucose | cytosol | 3.2.1.26 | g.23549.CDS.4140 | -
raffinose hydrolyzing enzyme | H2O + Raffinose -> D-Fructose + Melibiose | cytosol | 3.2.1.26 | g.23549.CDS.203 or g.23549.CDS.1193 | -
a-galactosidase (melibiose) | H2O + Melibiose -> D-Galactose + D-glucose | cytosol | 3.2.1.22 | g.23549.CDS.1190 or g.23549.CDS.2599 | -

Genes: g.23549.CDS.2431, g.23549.CDS.1976, g.23549.CDS.1190, g.23549.CDS.2599, g.23549.CDS.203, g.23549.CDS.1193, g.23549.CDS.4140

Subsystem: Plant polysaccharide degradation